Ankrd54
Organism: Mus musculus (translated from human by orthology)
Identifier: Q91WK7
Protein name: Ankyrin repeat domain-containing protein 54

Regulation collected from pathway and interaction resources:
- Prkcd (Protein kinase C delta type) activates Ankrd54 [SIGNOR; PMID 28924458]
- Ar (Androgen receptor) regulates transcription of Ankrd54 [HTRIdb; PMID 20610535]
- Phosphorylation at Ser14 by Prkcd [PhosphoSite]
- Phosphorylation at Ser17 by Prkcd [PhosphoSite]
- Phosphorylation at Ser18 by Prkcd [PhosphoSite]
- Phosphorylation at Ser19 by Prkcd [PhosphoSite]
- Binding partners, no direction known: Tulp3 [HINT, HuRI, IntAct; PMID 33961781, 35271311, 25416956, 31515488, 32296183]